Pathway: Selenocompound metabolism - Cellulomonas chengniuliangii
KEGG pathway cche00450
Organism: Cellulomonas chengniuliangii (Prokaryotes > Bacteria > Actinomycetota > Cellulomonas)
Genes are placed on KEGG's reference pathway by orthology. The organism may not use every step.
Class: Metabolism > Metabolism of other amino acids

Reactions
- L-Selenocysteine => L-Alanine + Hydrogen selenide. L-Selenocysteine + Reduced acceptor <=> Hydrogen selenide + L-Alanine + Acceptor (R03599, EC 4.4.1.16). Catalysed by cysteine desulfurase / selenocysteine lyase: NP064_09395.
- Selenate => Adenylyl selenate. ATP + Selenate <=> Diphosphate + Adenylyl selenate (R04929, EC 2.7.7.4). Catalysed by sulfate adenylyltransferase subunit 1: NP064_08545; sulfate adenylyltransferase subunit 2: cysD (NP064_08540).
- L-Selenocysteine => L-Selenocystathionine. O-Phosphorylhomoserine + L-Selenocysteine <=> L-Selenocystathionine + Orthophosphate (R04944, EC 2.5.1.48). Catalysed by cystathionine gamma-synthase: NP064_04190, NP064_05475.
- Selenohomocysteine => L-Selenomethionine. Selenohomocysteine + 5-Methyltetrahydropteroyltri-L-glutamate <=> L-Selenomethionine + Tetrahydropteroyltri-L-glutamate (R09365, EC 2.1.1.14). Catalysed by 5-methyltetrahydropteroyltriglutamate--homocysteine methyltransferase: metE (NP064_00345), NP064_02470.
- L-Selenomethionine => Selenomethionyl-tRNA(Met). ATP + L-Selenomethionine + tRNA(Met) <=> AMP + Diphosphate + Selenomethionyl-tRNA(Met) (R04773, EC 6.1.1.10). Catalysed by methionyl-tRNA synthetase: metG (NP064_03840).
- L-Selenocysteine => L-Selenocystathionine. O-Succinyl-L-homoserine + L-Selenocysteine <=> L-Selenocystathionine + Succinate (R04946, EC 2.5.1.48). Catalysed by cystathionine gamma-synthase: NP064_04190, NP064_05475.
- Selenite => Hydrogen selenide. Hydrogen selenide + 3 NADP+ + 3 H2O <=> Selenite + 3 NADPH + 5 H+ (R03596, EC 1.8.1.9). Catalysed by thioredoxin reductase (NADPH): trxB (NP064_16555).
- Methylselenic acid => Methaneselenol. 2 NADPH + 2 H+ + Methylselenic acid <=> 2 NADP+ + 2 H2O + Methaneselenol (R09372, EC 1.8.1.9). Catalysed by thioredoxin reductase (NADPH): trxB.
